Phospholipid metabolism in Cardiobacterium hominis ATCC 15826

Class: Lipid metabolism. Proteins placed by automatic annotation (unreviewed entries).

Member: acyl phosphate:glycerol-3-phosphate acyltransferase (EC 2.3.1.275). Genes: plsY (HMPREF0198_2529, C8NDF1)
  an acyl phosphate + sn-glycerol 3-phosphate = a 1-acyl-sn-glycero-3-phosphate + phosphate [RHEA:34075]
Member: phosphate acyltransferase (EC 2.3.1.274). Genes: plsX (HMPREF0198_1549, C8NAM1)
  a fatty acyl-[ACP] + phosphate = an acyl phosphate + holo-[ACP] [RHEA:42292]
